2736605.3 (emmamglass/ProbioticsAndWomensHealth): Sulfur metabolism
Organism: Microbacterium tenebrionis
5 reactions and 11 genes.
The model file names no subsystems; reactions are grouped by the subsystem or pathway that their identifiers have in BiGG, VMH, KEGG or MetaCyc, so a group may be only a fragment of its pathway.
Gene identifiers with a prefix, such as mfol:DXT68_11790, appear to be sequence matches in KEGG and can belong to other species.

reaction | equation | compartment | EC | gene rule | PMID
rxn07204_c: alkanesulfonate, reduced-FMN:oxygen oxidoreductase | Alkanesulfonate + O2 + FMNH2 ⇌ FMN + Sulfite + RCHO + H2O | cytosol | 1.14.14.5 | mfol:DXT68_11790 or pam:PANA_1376 or rer:RER_48740 or mip:AXH82_13480 or ret:RHE_PB00125 | -
rxn32966_c: Sulfite oxidase | H2O + O2 + Sulfite → H2O2 + Sulfate + H+ | cytosol | 1.8.3.1 | saci:Sinac_1801 | -
rxn01416_c: thiosulfate:cyanide sulfurtranserase | HCN + H2S2O3 ⇌ Thiocyanate + H+ + Sulfite | cytosol | 2.8.1.1 | micr:BMW26_16845 or mip:AXH82_15300 or cps:CPS_0122 or rop:ROP_30000 | -
rxn16628_c: dimethyl sulfide,NADH:oxygen oxidoreductase | Methyl sulfide + NADH + O2 + H+ → H2O + NAD + Formaldehyde + MTTL | cytosol | 1.14.13.131 | ag:ADU77278 | -
rxn00949_c: L-Homocysteine Hydrogen-Sulfide-Lyase (Deaminating; 2-Oxobutanoate-Forming) | H2O + Homocysteine → NH3 + H+ + 2-Oxobutyrate + H2S | cytosol | 4.4.1.2 | - | -

Genes: mfol:DXT68_11790, pam:PANA_1376, rer:RER_48740, mip:AXH82_13480, ret:RHE_PB00125, saci:Sinac_1801, micr:BMW26_16845, mip:AXH82_15300, cps:CPS_0122, rop:ROP_30000, ag:ADU77278